# Or6k2
Organism: Mus musculus (translated from human by orthology)
Evidence: text mining, prediction, high-throughput screens or automatic expansion of pathway diagrams; not curated as such by hand
Identifier: E9Q4G0

Text-mined or predicted regulation:
1. Transcription factors without a cited paper, each regulates transcription of Or6k2: Satb1, Snapc4 [ReMap, DoRothEA confidence D]